L-alanine degradation via dehydrogenase pathway in Capnocytophaga cynodegmi

Class: Amino-acid degradation. Proteins placed by automatic annotation (unreviewed entries).

Sub-pathway: NH(3) and pyruvate from L-alanine
Step 1 of 1: alanine dehydrogenase (EC 1.4.1.1). Genes: ald (CCYN2B_190064, A0A0B7H3W8)
  L-alanine + NAD(+) + H2O = pyruvate + NH4(+) + NADH + H(+) [RHEA:18405]
